Pathway: Transcriptional misregulation in cancer - Panthera pardus (leopard)
KEGG pathway ppad05202
Organism: Panthera pardus (leopard) (Eukaryotes > Animals > Mammals > Carnivora)
Derived from the reference map by orthology, which does not show that the pathway is active here.
Class: Human Diseases > Cancer: overview

In tumor cells, genes encoding transcription factors (TFs) are often amplified, deleted, rearranged via chromosomal translocation and inversion, or subjected to point mutations that result in a gain- or loss-of- function. In hematopoietic cancers and solid tumors, the translocations and inversions increase or deregulate transcription of the oncogene. Recurrent chromosome translocations generate novel fusion oncoproteins, which are common in myeloid cancers and soft-tissue sarcomas. The fusion proteins have aberrant transcriptional function compared to their wild-type counterparts. These fusion transcription factors alter expression of target genes, and thereby result in a variety of altered cellular properties that contribute to the tumourigenic process.

Interactions and regulation (reference wiring, genes placed by orthology):
- SP1 binds ZBTB17.
- CEBPA induces expression of PER2.
- LYL1 binds TCF3.
- SPI1 induces expression of CD14, ITGAM and FCGR1A.
- RXRA/RXRB/RXRG binds PPARG.
- SIN3A binds NCOR1.
- NFKBIZ binds NFKB1/RELA.

Genes:
- RUNX1 (109249750): runt-related transcription factor 1 isoform X1 [K08367]
- CSF1R (109275945): macrophage colony-stimulating factor 1 receptor [K05090; EC 2.7.10.1]
- MPO (109247205): myeloperoxidase isoform X1 [K10789; EC 1.11.2.2]
- CSF2 (109250814): granulocyte-macrophage colony-stimulating factor [K05427]
- IL3 (109250815): interleukin-3 [K04736]
- RUNX1T1 (109269481): protein CBFA2T1 isoform X1 [K10053]
- HDAC1 (109255290): histone deacetylase 1 isoform X1 [K06067; EC 3.5.1.98]
- HDAC2 (109263573): histone deacetylase 2 isoform X1 [K06067; EC 3.5.1.98]
- SIN3A (109262666): paired amphipathic helix protein Sin3a isoform X1 [K11644]
- NCOR1 (109245811): nuclear receptor corepressor 1 isoform X1 [K04650]
- CEBPA (109251606): CCAAT/enhancer-binding protein alpha [K09055]
- PER2 (109264827): period circadian protein homolog 2 isoform X1 [K02633]
- SPI1 (109245121): transcription factor PU.1 isoform X1 [K09438]
- CD14 (109252176): monocyte differentiation antigen CD14 [K04391]
- ITGAM (109259037): integrin alpha-M isoform X1 [K06461]
- FCGR1A (109257074): LOW QUALITY PROTEIN: high affinity immunoglobulin gamma Fc receptor I-like [K06498]
- JUP (109258560): junction plakoglobin [K10056]
- PML (109262710): protein PML isoform X1 [K10054; EC 2.3.2.-]
- RARA (109247445): retinoic acid receptor alpha isoform X1 [K08527]
- CCNA1 (109266040): cyclin-A1 isoform X1 [K06627]
- CCNA2 (109248839): cyclin-A2 [K06627]
- CEBPE (109255033): CCAAT/enhancer-binding protein epsilon isoform X1 [K10051]
- BCL2A1 (109273563): bcl-2-related protein A1 [K02162]
- ZBTB16 (109278625): zinc finger and BTB domain-containing protein 16 [K10055]
- MYC (109273136): myc proto-oncogene protein [K04377]
- DUSP6 (109265302): dual specificity protein phosphatase 6 [K21946; EC 3.1.3.16, 3.1.3.48]
- TCF3 (109257652): LOW QUALITY PROTEIN: transcription factor E2-alpha [K09063]
- PBX1 (109276638): pre-B-cell leukemia transcription factor 1 isoform X1 [K09355]
- WNT16 (109268901): protein Wnt-16 [K01558]
- ETV7 (109271520): transcription factor ETV7 isoform X1 [K03211]
- ETV6 (109268610): transcription factor ETV6 isoform X1 [K03211]
- 109257711: neutrophil elastase-like isoform X1 [K01327; EC 3.4.21.37]
- 109254955: granzyme B [K01353; EC 3.4.21.79]
- 109254957: granzyme B [K01353; EC 3.4.21.79]
- KMT2A (109278556): histone-lysine N-methyltransferase 2A isoform X1 [K09186; EC 2.1.1.354]
- AFF1 (109276267): AF4/FMR2 family member 1 isoform X1 [K15184]
- CDK9 (109250116): cyclin-dependent kinase 9 isoform X1 [K02211; EC 2.7.11.22, 2.7.11.23]
- CCNT2 (109270095): cyclin-T2 isoform X1 [K15188]
- CCNT1 (109249042): cyclin-T1 [K15188]
- MLLT1 (109255854): protein ENL [K15187]
- MLLT3 (109247055): protein AF-9 isoform X1 [K15187]
- DOT1L (109257714): LOW QUALITY PROTEIN: histone-lysine N-methyltransferase, H3 lysine-79 specific [K11427; EC 2.1.1.360]
- LMO2 (109279158): rhombotin-2 isoform X1 [K15612]
- PBX3 (109250163): pre-B-cell leukemia transcription factor 3 isoform X1 [K15610]
- RUNX2 (109271691): runt-related transcription factor 2 isoform X1 [K09278]
- SMAD1 (109249934): mothers against decapentaplegic homolog 1 [K04676]
- KLF3 (109246339): Krueppel-like factor 3 [K15605]
- MEF2C (109274878): myocyte-specific enhancer factor 2C isoform X1 [K04454]
- HOXA9 (109263879): homeobox protein Hox-A9 [K21950]
- HOXA10 (109263877): homeobox protein Hox-A10 [K17443]
- JMJD1C (109264311): probable JmjC domain-containing histone demethylation protein 2C isoform X1 [K11449; EC 1.14.11.-]
- HMGA2 (109270451): high mobility group protein HMGI-C isoform X1 [K09283]
- KDM6A (109248052): lysine-specific demethylase 6A isoform X1 [K11447; EC 1.14.11.68]
- SUPT3H (109271692): transcription initiation protein SPT3 homolog [K11313]
- PROM1 (109269628): prominin-1 isoform X1 [K06532]
- FLT3 (109266125): receptor-type tyrosine-protein kinase FLT3 isoform X1 [K05092; EC 2.7.10.1]
- BMP2K (109277095): BMP-2-inducible protein kinase isoform X1 [K08854; EC 2.7.11.1]
- IGF1R (109273360): insulin-like growth factor 1 receptor [K05087; EC 2.7.10.1]
- CDKN1B (109268629): cyclin-dependent kinase inhibitor 1B isoform X1 [K06624]
- CDK14 (109263667): cyclin-dependent kinase 14 isoform X1 [K08821; EC 2.7.11.22]
- MEIS1 (109260357): homeobox protein Meis1 isoform X1 [K15613]
- HOXA11 (109263881): homeobox protein Hox-A11 [K21951]
- SIX1 (109268375): homeobox protein SIX1 [K15614]
- SIX4 (109268372): homeobox protein SIX4 isoform X1 [K15615]
- EYA1 (109269332): eyes absent homolog 1 isoform X1 [K15616; EC 3.1.3.48]
- CDKN2C (109266897): cyclin-dependent kinase 4 inhibitor C [K06622]
- HPGD (109262400): 15-hydroxyprostaglandin dehydrogenase [NAD(+)] isoform X1 [K00069; EC 1.1.1.141]
- GRIA3 (109250724): glutamate receptor 3 isoform X1 [K05199]
- FUT8 (109268313): alpha-(1,6)-fucosyltransferase [K00717; EC 2.4.1.68]
- TLX3 (109267490): T-cell leukemia homeobox protein 3 [K15607]
- TLX1 (109272683): T-cell leukemia homeobox protein 1 [K09340]
- BCL11B (109274390): LOW QUALITY PROTEIN: B-cell lymphoma/leukemia 11B [K22046]
- LDB1 (109272810): LIM domain-binding protein 1 isoform X1 [K15617]
- LYL1 (109254021): LOW QUALITY PROTEIN: protein lyl-1 [K15604]
- HHEX (109264661): hematopoietically-expressed homeobox protein HHEX [K08024]
- PTCRA (109271640): pre T-cell antigen receptor alpha isoform X1 [K06056]
- REL (109255247): proto-oncogene c-Rel [K09254]
- CCND2 (109276198): G1/S-specific cyclin-D2 [K10151]
- 109257521: baculoviral IAP repeat-containing protein 3-like [K16060]
- BIRC2 (109257526): baculoviral IAP repeat-containing protein 2 [K16060]
- TRAF1 (109269887): TNF receptor-associated factor 1 isoform X1 [K03172]
- BCL2L1 (109272592): bcl-2-like protein 1 [K04570]
- CD86 (109266469): T-lymphocyte activation antigen CD86 isoform X1 [K05413]
- CD40 (109272341): tumor necrosis factor receptor superfamily member 5 [K03160]
- BCL6 (109275292): B-cell lymphoma 6 protein isoform X1 [K15618]
- MAF (109245667): transcription factor Maf [K09035]
- ITGB7 (109249190): integrin beta-7 [K06590]
- NSD2 (109269561): histone-lysine N-methyltransferase NSD2 [K11424; EC 2.1.1.357]
- H3-4 (109259607): LOW QUALITY PROTEIN: histone H3.3 [K11253]
- 109263783: histone H3.3-like [K11253]
- 109252626: histone H3.1 [K11253]
- 109252658: histone H3.1-like [K11253]
- 109252669: histone H3-like centromeric protein cpar-1 [K11253]
- 109252670: uncharacterized protein LOC109252670 [K11253]
- 109252675: uncharacterized protein LOC109252675 [K11253]
- 109257083: histone H3 [K11253]
- 109253796: histone H3.3-like [K11253]
- 109250864: histone H3.3 [K11253]
- 109252580: histone H3.3-like [K11253]
- 109252583: histone H3.1 [K11253]
- 109252584: histone H3.1 [K11253]
- 109252586: histone H3.1 [K11253]
- 109252587: histone H3.1 [K11253]
- 109276921: histone H3.3 [K11253]
- PAX5 (109270136): paired box protein Pax-5 isoform X1 [K09383]
- PAX8 (109264411): paired box protein Pax-8 isoform X1 [K09293]
- PPARG (109254341): peroxisome proliferator-activated receptor gamma isoform X1 [K08530]
- RXRA (109258269): retinoic acid receptor RXR-alpha isoform X1 [K08524]
- RXRB (109271425): retinoic acid receptor RXR-beta isoform X1 [K08525]
- RXRG (109276632): retinoic acid receptor RXR-gamma isoform X1 [K08526]
- PRCC (109256317): proline-rich protein PRCC [K13105]
- TFE3 (109248086): transcription factor E3 isoform X1 [K09105]
- CDKN1A (109271531): cyclin-dependent kinase inhibitor 1 [K06625]
- TMPRSS2 (109249809): transmembrane protease serine 2 [K09633; EC 3.4.21.122]
- ERG (109249786): transcriptional regulator ERG isoform X1 [K09435]
- PLAU (109264427): urokinase-type plasminogen activator isoform X1 [K01348; EC 3.4.21.73]
- PLAT (109262266): tissue-type plasminogen activator [K01343; EC 3.4.21.68]
- 109257540: matrix metalloproteinase-3 (stromelysin 1, progelatinase) [K01394; EC 3.4.24.17]
- MMP9 (109272345): matrix metalloproteinase-9 [K01403; EC 3.4.24.35]
- ZEB1 (109276320): zinc finger E-box-binding homeobox 1 isoform X1 [K09299]
- IL1R2 (109254568): interleukin-1 receptor type 2 isoform X1 [K04387]
- SPINT1 (109263140): kunitz-type protease inhibitor 1 isoform X1 [K15619]
- ETV1 (109263766): ETS translocation variant 1 isoform X1 [K09431]
- ETV4 (109258234): ETS translocation variant 4 isoform X1 [K15592]
- ETV5 (109275258): ETS translocation variant 5 [K15593]
- SLC45A3 (109257457): solute carrier family 45 member 3 [K15379]
- ELK4 (109257408): ETS domain-containing protein Elk-4 isoform X1 [K04376]
- DDX5 (109277077): probable ATP-dependent RNA helicase DDX5 isoform X1 [K12823; EC 5.6.2.7]
- MYCN (109268302): N-myc proto-oncogene protein [K09109]
- MAX (109268318): protein max isoform X1 [K04453]
- MDM2 (109270482): E3 ubiquitin-protein ligase Mdm2 isoform X1 [K06643; EC 2.3.2.27]
- PTK2 (109273067): focal adhesion kinase 1 isoform X1 [K05725; EC 2.7.10.2]
- TP53 (109245932): cellular tumor antigen p53 [K04451]
- BMI1 (109273652): polycomb complex protein BMI-1 [K11459]
- SP1 (109249199): transcription factor Sp1 [K04684]
- ZBTB17 (109274166): LOW QUALITY PROTEIN: zinc finger and BTB domain-containing protein 17 [K10500]
- NTRK1 (109256209): high affinity nerve growth factor receptor [K03176; EC 2.7.10.1]
- NGFR (109247323): tumor necrosis factor receptor superfamily member 16 [K02583]
- MEN1 (109246686): menin [K14970]
- EWSR1 (109253554): RNA-binding protein EWS isoform X1 [K13209]
- FLI1 (109250363): Friend leukemia integration 1 transcription factor isoform X1 [K09436]
- IGF1 (109265419): insulin-like growth factor I isoform X1 [K05459]
- ID2 (109268957): DNA-binding protein inhibitor ID-2 isoform X1 [K17693]
- TGFBR2 (109251365): TGF-beta receptor type-2 [K04388; EC 2.7.11.30]
- IGFBP3 (109267951): insulin-like growth factor-binding protein 3 [K10138]
- FEV (109265048): protein FEV [K09437]
- ATF1 (109249108): cyclic AMP-dependent transcription factor ATF-1 isoform X1 [K09053]
- ARNT2 (109273558): aryl hydrocarbon receptor nuclear translocator 2 [K15589]
- ATM (109278700): serine-protein kinase ATM isoform X1 [K04728; EC 2.7.11.1]
- MITF (109254484): microphthalmia-associated transcription factor isoform X1 [K09455]
- WT1 (109271306): Wilms tumor protein isoform X1 [K09234]
- PDGFA (109251089): platelet-derived growth factor subunit A isoform X1 [K04359]
- IL2RB (109265527): interleukin-2 receptor subunit beta isoform X1 [K05069]
- BAIAP3 (109278425): BAI1-associated protein 3 [K15621]
- TSPAN7 (109248011): tetraspanin-7 isoform X1 [K06571]
- MLF1 (109262048): myeloid leukemia factor 1 isoform X1 [K15622]
- NR4A3 (109270076): nuclear receptor subfamily 4 group A member 3 [K08559]
- TAF15 (109251957): TATA-binding protein-associated factor 2N isoform X1 [K14651]
- FUS (109259028): RNA-binding protein FUS isoform X1 [K13098]
- DDIT3 (109270377): DNA damage-inducible transcript 3 protein [K04452]
- CEBPB (109272282): CCAAT/enhancer-binding protein beta-like [K10048]
- 109272283: CCAAT/enhancer-binding protein beta [K10048]
- IL6 (109263814): interleukin-6 isoform X1 [K05405]
- NFKBIZ (109266335): NF-kappa-B inhibitor zeta [K14242]
- NFKB1 (109247385): nuclear factor NF-kappa-B p105 subunit isoform X1 [K02580]
- RELA (109246747): transcription factor p65 isoform X1 [K04735]
- CXCL8 (109277765): interleukin-8 [K10030]
- PAX3 (109265001): paired box protein Pax-3-like [K09381]
- PAX7 (109273883): paired box protein Pax-7 [K09381]
- PAX3 (109264727): paired box protein Pax-3 [K09381]
- FOXO1 (109266009): forkhead box protein O1 [K07201]
- FLT1 (109266122): vascular endothelial growth factor receptor 1 isoform X1 [K05096; EC 2.7.10.1]
- SS18 (109276471): protein SSXT isoform X1 [K15623]
- SS18L1 (109253440): calcium-responsive transactivator isoform X1 [K15623]
- 109248059: protein SSX1-like [K15624]
- NUPR1 (109256532): nuclear protein 1 [K15626]
- ASPSCR1 (109276758): tether containing UBX domain for GLUT4 isoform X1 [K15627]
- MET (109248389): hepatocyte growth factor receptor isoform X1 [K05099; EC 2.7.10.1]
- GADD45G (109275530): growth arrest and DNA damage-inducible protein GADD45 gamma [K04402]
- GADD45A (109266705): growth arrest and DNA damage-inducible protein GADD45 alpha [K04402]
- GADD45B (109257746): growth arrest and DNA damage-inducible protein GADD45 beta [K04402]
- BAX (109253092): apoptosis regulator BAX [K02159]
- 109253093: apoptosis regulator BAX [K02159]
- 109253096: apoptosis regulator BAX [K02159]
- BAK1 (109271451): bcl-2 homologous antagonist/killer [K14021]
- DDB2 (109245111): DNA damage-binding protein 2 isoform X1 [K10140]
- POLK (109274988): DNA polymerase kappa isoform X1 [K03511; EC 2.7.7.7]

Related pathways:
- p53 signaling pathway; Renal cell carcinoma; Prostate cancer; Thyroid cancer; Acute myeloid leukemia
